AMP biosynthesis via de novo pathway in Afifella marina DSM 2698

Class: Purine metabolism. Proteins placed by automatic annotation (unreviewed entries).

Sub-pathway: AMP from IMP
Step 1 of 2: adenylosuccinate synthase (EC 6.3.4.4). Genes: purA (SAMN03080610_03242, A0A1G5P6F7)
  IMP + L-aspartate + GTP = N(6)-(1,2-dicarboxyethyl)-AMP + GDP + phosphate + 2 H(+) [RHEA:15753]
Step 2 of 2: adenylosuccinate lyase (EC 4.3.2.2). Genes: SAMN03080610_03518 (A0A1G5P8P1)
  (2S)-2-[5-amino-1-(5-phospho-beta-D-ribosyl)imidazole-4-carboxamido]succinate = 5-amino-1-(5-phospho-beta-D-ribosyl)imidazole-4-carboxamide + fumarate [RHEA:23920]
  N(6)-(1,2-dicarboxyethyl)-AMP = fumarate + AMP [RHEA:16853]
